PpGpp biosynthesis in Catellatospora chokoriensis

Class: Purine metabolism. Proteins placed by automatic annotation (unreviewed entries).

Sub-pathway: ppGpp from GTP
Step 1 of 2: GTP diphosphokinase (EC 2.7.6.5). Genes: relA (Cch02nite_44160, A0A8J3NSD6)
  GTP + ATP = guanosine 3'-diphosphate 5'-triphosphate + AMP [RHEA:22088]
